Organism: Chenopodium quinoa
Source: MapMan bin assignment (PLAZA 5.0)

Genes assigned to this bin (6):
AUR62000798, AUR62005170, LOC110684107, LOC110688472, LOC110698819, LOC110735377

MapMan bin: Protein biosynthesis > ribosome biogenesis > small ribosomal subunit (SSU) > SSU proteome > component RPS15a
Identifier: 17.1.3.1.17
Parent bin: Protein biosynthesis > ribosome biogenesis > small ribosomal subunit (SSU) > SSU proteome
